Organism: Marchantia polymorpha
Source: MapMan bin assignment (MapMan store resource 538)

Genes assigned to this bin (1):
- mapoly0039s0120

MapMan bin: Cell division > DNA replication > maturation > auxiliary factor (JHS1/DNA2)
Identifier: 13.1.4.4
Parent bin: Cell division > DNA replication > maturation
